Hypericibacter-adhaerens (paromita98/RECONSTRUCTION-OF-GENOME-SCALE-METABOLIC-MODEL): 4-sulfocatechol degradation
Organism: Hypericibacter adhaerens
3 reactions.

1. 3-oxoadipate:NAD+ oxidoreductase, EC 1.3.1.32
   H+ + NADH + Maleylacetate => NAD + 3-Oxoadipate  (cytosol)

2. 3-oxoadipate:NADP+ oxidoreductase, EC 1.3.1.32
   H+ + NADPH + Maleylacetate => NADP + 3-Oxoadipate  (cytosol)

3. maleylacetate reductase, EC 1.3.1.32
   H+ + NADH + 5-Methylmaleylacetate => NAD + 2-Methyl-3-oxoadipate  (cytosol)